Organism: Beutenbergia cavernae DSM 12333, genome GCF_000023105.1 (Actinomycetota); 10 of 12 orthologous groups of one pathway present.

- MetL1, Aspartate kinase (COG0527; EC 2.7.2.4): BCAV_RS02825 (WP_012725602.1, 424 aa)
  L-aspartate + ATP = 4-phospho-L-aspartate + ADP
- Asd, Aspartate-semialdehyde dehydrogenase (COG0136; EC 1.2.1.11): BCAV_RS02830 (WP_012725603.1, 355 aa)
  L-aspartate 4-semialdehyde + phosphate + NADP(+) = 4-phospho-L-aspartate + NADPH + H(+)
- DapA, 4-hydroxy-tetrahydrodipicolinate synthase (COG0329; EC 4.3.3.7): BCAV_RS03950 (WP_012725829.1, 306 aa), BCAV_RS04355 (WP_012725909.1, 319 aa), BCAV_RS07225 (WP_015881933.1, 316 aa), BCAV_RS07610 (WP_015882008.1, 300 aa), BCAV_RS09985 (WP_015882473.1, 297 aa), BCAV_RS10800 (WP_015882636.1, 327 aa), BCAV_RS12415 (WP_015882956.1, 306 aa), BCAV_RS14990 (WP_015883460.1, 310 aa), BCAV_RS16875 (WP_015883831.1, 372 aa), BCAV_RS18995 (WP_043350653.1, 311 aa), BCAV_RS19840 (WP_015884418.1, 308 aa), BCAV_RS21770 (WP_015883924.1, 306 aa)
  L-aspartate 4-semialdehyde + pyruvate = (2S,4S)-4-hydroxy-2,3,4,5-tetrahydrodipicolinate + H2O + H(+)
- DapB, 4-hydroxy-tetrahydrodipicolinate reductase (COG0289; EC 1.17.1.8): BCAV_RS12445 (WP_015882962.1, 247 aa)
  (1) (S)-2,3,4,5-tetrahydrodipicolinate + NAD(+) + H2O = (2S,4S)-4-hydroxy-2,3,4,5-tetrahydrodipicolinate + NADH + H(+). (2) (S)-2,3,4,5-tetrahydrodipicolinate + NADP(+) + H2O = (2S,4S)-4-hydroxy-2,3,4,5-tetrahydrodipicolinate + NADPH + H(+)
- DapD, Tetrahydrodipicolinate N-succinyltransferase (COG2171; EC 2.3.1.117): BCAV_RS05705 (WP_043346662.1, 324 aa)
  (S)-2,3,4,5-tetrahydrodipicolinate + succinyl-CoA + H2O = (S)-2-succinylamino-6-oxoheptanedioate + CoA
- AbgB, N-acetyldiaminopimelate deacetylase (COG1473; EC 3.5.1.47): BCAV_RS02745 (WP_012725586.1, 427 aa), BCAV_RS14855 (WP_015883433.1, 415 aa), BCAV_RS20890 (WP_015884627.1, 409 aa)
  N-acetyl-(2S,6S)-2,6-diaminopimelate + H2O = (2S,6S)-2,6-diaminopimelate + acetate
- DapF, Diaminopimelate epimerase (COG0253; EC 5.1.1.7): BCAV_RS12275 (WP_015882928.1, 309 aa)
  (2S,6S)-2,6-diaminopimelate = meso-2,6-diaminopimelate
- LysA, Diaminopimelate decarboxylase (COG0019; EC 4.1.1.20): BCAV_RS06440 (WP_015881780.1, 455 aa)
  meso-2,6-diaminopimelate + H(+) = L-lysine + CO2
- ARO8, 2-aminoadipate aminotransferase (COG1167; EC 2.6.1.39): BCAV_RS00230 (WP_012725090.1, 478 aa), BCAV_RS02060 (WP_012725454.1, 503 aa), BCAV_RS02125 (WP_012725467.1, 409 aa), BCAV_RS19760 (WP_043347601.1, 485 aa), BCAV_RS21215 (WP_245528909.1, 432 aa)
  L-2-aminoadipate + 2-oxoglutarate = 2-oxoadipate + L-glutamate
- LysX, LysW-2-aminoadipate ligase (COG0189; EC 6.3.2.43): BCAV_RS13440 (WP_015883152.1, 321 aa)
  [amino-group carrier protein]-C-terminal-L-glutamate + L-2-aminoadipate + ATP = [amino-group carrier protein]-C-terminal-N-(1,4-dicarboxybutan-1-yl)-L-glutamine + ADP + phosphate + H(+)
Not found in this genome: Lys2b (COG3320), Saccharopine reductase (COG1748)

Pathway or system: Lysine biosynthesis.
